EMBL GEMs Sphingomonas soli NBRC 100801: Nucleotide Metabolism
Organism: Sphingomonas soli NBRC 100801
3 reactions and 3 genes.
The model file names no subsystems; reactions are grouped by the subsystem or pathway that their identifiers have in BiGG, VMH, KEGG or MetaCyc, so a group may be only a fragment of its pathway.

- AMP + Inorganic triphosphate <-> ADP + Diphosphate in the cytosol. Adenylate kinase (Inorganic triphosphate) (EC 2.7.4.3), encoded by WP_066797068.1.
- ATP + Ammonium + UTP -> ADP + CTP + 2 H+ + Phosphate in the cytosol. CTP synthase  NH3 (EC 6.3.4.2), encoded by WP_066795775.1.
- H+ + H2O + 5-Methylcytosine <-> Ammonium + Thymine in the cytosol. 5-Methylcytosine aminohydrolase (EC 3.5.4.1), encoded by WP_066800448.1.

Genes: WP_066797068.1, WP_066795775.1, WP_066800448.1